Organism: Schumannella luteola. Proteins placed by automatic annotation (unreviewed entries).

Member: pyridoxal 5'-phosphate synthase (glutamine hydrolyzing) (EC 4.3.3.6). Genes: pdxS (BJ979_002718, A0A852YE92)
  aldehydo-D-ribose 5-phosphate + D-glyceraldehyde 3-phosphate + L-glutamine = pyridoxal 5'-phosphate + L-glutamate + phosphate + 3 H2O + H(+) [RHEA:31507]
Member: pyridoxal 5'-phosphate synthase (glutamine hydrolyzing) (EC 4.3.3.6); glutaminase (EC 3.5.1.2). Genes: pdxT (BJ979_002717, A0A852YG19)
  aldehydo-D-ribose 5-phosphate + D-glyceraldehyde 3-phosphate + L-glutamine = pyridoxal 5'-phosphate + L-glutamate + phosphate + 3 H2O + H(+) [RHEA:31507]
  L-glutamine + H2O = L-glutamate + NH4(+) [RHEA:15889]

Pathway: pyridoxal 5'-phosphate biosynthesis (cofactor biosynthesis) in Schumannella luteola.
